# LOC106319798 targets (part 1 of 2)

Organism: Brassica oleracea
Source: PlantRegMap

Genes with the motif in their promoter (2651):
ccmB, cox1, LOC106292176, LOC106292197, LOC106292200, LOC106292221, LOC106292344, LOC106292482, LOC106292516, LOC106292545, LOC106292570, LOC106292571, LOC106292572, LOC106292580, LOC106292581, LOC106292610, LOC106292615, LOC106292618, LOC106292625, LOC106292650, LOC106292679, LOC106292690, LOC106292698, LOC106292708, LOC106292711,
LOC106292718, LOC106292723, LOC106292735, LOC106292737, LOC106292765, LOC106292767, LOC106292773, LOC106292785, LOC106292789, LOC106292795, LOC106292804, LOC106292831, LOC106292832, LOC106292839, LOC106292843, LOC106292846, LOC106292855, LOC106292889, LOC106292893, LOC106292903, LOC106292929, LOC106292930, LOC106292933, LOC106292962, LOC106292965,
LOC106292973, LOC106292979, LOC106292984, LOC106292987, LOC106292995, LOC106293001, LOC106293002, LOC106293003, LOC106293021, LOC106293029, LOC106293045, LOC106293055, LOC106293075, LOC106293100, LOC106293132, LOC106293143, LOC106293174, LOC106293191, LOC106293196, LOC106293200, LOC106293202, LOC106293235, LOC106293239, LOC106293254, LOC106293256,
LOC106293258, LOC106293330, LOC106293355, LOC106293428, LOC106293438, LOC106293452, LOC106293462, LOC106293502, LOC106293514, LOC106293534, LOC106293536, LOC106293538, LOC106293555, LOC106293558, LOC106293559, LOC106293576, LOC106293595, LOC106293615, LOC106293617, LOC106293656, LOC106293657, LOC106293660, LOC106293702, LOC106293721, LOC106293734,
LOC106293735, LOC106293741, LOC106293754, LOC106293757, LOC106293786, LOC106293802, LOC106293830, LOC106293842, LOC106293847, LOC106293882, LOC106293913, LOC106293936, LOC106293937, LOC106293949, LOC106293964, LOC106293996, LOC106293998, LOC106294041, LOC106294044, LOC106294050, LOC106294074, LOC106294077, LOC106294091, LOC106294104, LOC106294115,
LOC106294117, LOC106294133, LOC106294156, LOC106294203, LOC106294209, LOC106294234, LOC106294247, LOC106294262, LOC106294268, LOC106294357, LOC106294382, LOC106294386, LOC106294403, LOC106294433, LOC106294439, LOC106294440, LOC106294441, LOC106294458, LOC106294459, LOC106294478, LOC106294490, LOC106294511, LOC106294515, LOC106294542, LOC106294595,
LOC106294618, LOC106294653, LOC106294661, LOC106294676, LOC106294691, LOC106294693, LOC106294694, LOC106294706, LOC106294737, LOC106294739, LOC106294741, LOC106294742, LOC106294762, LOC106294768, LOC106294779, LOC106294800, LOC106294803, LOC106294875, LOC106294918, LOC106294947, LOC106295015, LOC106295035, LOC106295054, LOC106295066, LOC106295067,
LOC106295092, LOC106295100, LOC106295117, LOC106295166, LOC106295172, LOC106295179, LOC106295187, LOC106295215, LOC106295217, LOC106295222, LOC106295246, LOC106295257, LOC106295301, LOC106295304, LOC106295347, LOC106295364, LOC106295366, LOC106295374, LOC106295376, LOC106295382, LOC106295406, LOC106295433, LOC106295489, LOC106295548, LOC106295552,
LOC106295558, LOC106295569, LOC106295588, LOC106295666, LOC106295668, LOC106295678, LOC106295684, LOC106295685, LOC106295694, LOC106295722, LOC106295781, LOC106295794, LOC106295797, LOC106295803, LOC106295805, LOC106295828, LOC106295831, LOC106295841, LOC106295843, LOC106295870, LOC106295879, LOC106295890, LOC106295990, LOC106296015, LOC106296041,
LOC106296057, LOC106296063, LOC106296072, LOC106296130, LOC106296145, LOC106296156, LOC106296237, LOC106296241, LOC106296261, LOC106296299, LOC106296313, LOC106296320, LOC106296364, LOC106296375, LOC106296388, LOC106296389, LOC106296393, LOC106296396, LOC106296399, LOC106296407, LOC106296411, LOC106296453, LOC106296510, LOC106296514, LOC106296519,
LOC106296520, LOC106296556, LOC106296584, LOC106296589, LOC106296591, LOC106296628, LOC106296639, LOC106296673, LOC106296681, LOC106296702, LOC106296705, LOC106296706, LOC106296741, LOC106296746, LOC106296748, LOC106296758, LOC106296770, LOC106296781, LOC106296782, LOC106296804, LOC106296817, LOC106296829, LOC106296830, LOC106296847, LOC106296855,
LOC106296868, LOC106296872, LOC106296873, LOC106296907, LOC106296918, LOC106296931, LOC106296943, LOC106296949, LOC106296952, LOC106296961, LOC106296978, LOC106296982, LOC106296984, LOC106296985, LOC106296988, LOC106297031, LOC106297052, LOC106297060, LOC106297078, LOC106297080, LOC106297083, LOC106297101, LOC106297115, LOC106297129, LOC106297131,
LOC106297166, LOC106297180, LOC106297197, LOC106297217, LOC106297246, LOC106297356, LOC106297505, LOC106297522, LOC106297555, LOC106297646, LOC106297660, LOC106297665, LOC106297710, LOC106297728, LOC106297732, LOC106297737, LOC106297739, LOC106297802, LOC106297805, LOC106297806, LOC106297811, LOC106297818, LOC106297864, LOC106297905, LOC106297988,
LOC106297997, LOC106298004, LOC106298040, LOC106298118, LOC106298124, LOC106298161, LOC106298201, LOC106298212, LOC106298222, LOC106298245, LOC106298271, LOC106298299, LOC106298321, LOC106298355, LOC106298370, LOC106298378, LOC106298420, LOC106298423, LOC106298425, LOC106298480, LOC106298492, LOC106298530, LOC106298540, LOC106298550, LOC106298557,
LOC106298571, LOC106298597, LOC106298625, LOC106298664, LOC106298716, LOC106298720, LOC106298730, LOC106298758, LOC106298760, LOC106298768, LOC106298805, LOC106298820, LOC106298829, LOC106298842, LOC106298843, LOC106298847, LOC106298859, LOC106298864, LOC106298868, LOC106298907, LOC106298934, LOC106298976, LOC106299002, LOC106299015, LOC106299031,
LOC106299039, LOC106299061, LOC106299068, LOC106299085, LOC106299106, LOC106299116, LOC106299130, LOC106299146, LOC106299158, LOC106299181, LOC106299187, LOC106299194, LOC106299227, LOC106299237, LOC106299253, LOC106299315, LOC106299333, LOC106299345, LOC106299357, LOC106299360, LOC106299363, LOC106299410, LOC106299480, LOC106299506, LOC106299524,
LOC106299566, LOC106299574, LOC106299595, LOC106299627, LOC106299682, LOC106299689, LOC106299702, LOC106299738, LOC106299773, LOC106299810, LOC106299832, LOC106299852, LOC106299894, LOC106299897, LOC106299924, LOC106299960, LOC106299964, LOC106299965, LOC106299971, LOC106299986, LOC106300010, LOC106300012, LOC106300018, LOC106300035, LOC106300036,
LOC106300039, LOC106300119, LOC106300148, LOC106300185, LOC106300194, LOC106300213, LOC106300228, LOC106300244, LOC106300246, LOC106300249, LOC106300259, LOC106300291, LOC106300337, LOC106300363, LOC106300370, LOC106300406, LOC106300479, LOC106300516, LOC106300518, LOC106300523, LOC106300570, LOC106300571, LOC106300577, LOC106300595, LOC106300666,
LOC106300676, LOC106300716, LOC106300757, LOC106300800, LOC106300810, LOC106300831, LOC106300846, LOC106300851, LOC106300870, LOC106300913, LOC106300933, LOC106300940, LOC106300943, LOC106300956, LOC106300976, LOC106300995, LOC106301008, LOC106301027, LOC106301046, LOC106301049, LOC106301063, LOC106301078, LOC106301095, LOC106301110, LOC106301149,
LOC106301217, LOC106301231, LOC106301236, LOC106301281, LOC106301285, LOC106301304, LOC106301316, LOC106301326, LOC106301333, LOC106301336, LOC106301354, LOC106301372, LOC106301373, LOC106301441, LOC106301457, LOC106301458, LOC106301467, LOC106301470, LOC106301513, LOC106301518, LOC106301530, LOC106301568, LOC106301601, LOC106301607, LOC106301611,
LOC106301612, LOC106301631, LOC106301645, LOC106301646, LOC106301650, LOC106301681, LOC106301742, LOC106301744, LOC106301778, LOC106301805, LOC106301817, LOC106301828, LOC106301843, LOC106301878, LOC106301903, LOC106301930, LOC106301940, LOC106301946, LOC106301958, LOC106301978, LOC106301985, LOC106302016, LOC106302039, LOC106302040, LOC106302045,
LOC106302054, LOC106302080, LOC106302105, LOC106302163, LOC106302188, LOC106302220, LOC106302237, LOC106302246, LOC106302271, LOC106302281, LOC106302291, LOC106302293, LOC106302296, LOC106302304, LOC106302308, LOC106302456, LOC106302460, LOC106302571, LOC106302607, LOC106302610, LOC106302656, LOC106302698, LOC106302729, LOC106302757, LOC106302827,
LOC106302896, LOC106302902, LOC106302906, LOC106302926, LOC106302941, LOC106302946, LOC106302991, LOC106303031, LOC106303037, LOC106303064, LOC106303082, LOC106303095, LOC106303112, LOC106303122, LOC106303159, LOC106303218, LOC106303219, LOC106303253, LOC106303270, LOC106303284, LOC106303317, LOC106303320, LOC106303335, LOC106303355, LOC106303421,
LOC106303429, LOC106303508, LOC106303515, LOC106303532, LOC106303539, LOC106303563, LOC106303570, LOC106303622, LOC106303636, LOC106303637, LOC106303681, LOC106303698, LOC106303709, LOC106303733, LOC106303736, LOC106303750, LOC106303806, LOC106303807, LOC106303814, LOC106303822, LOC106303825, LOC106303844, LOC106303850, LOC106303855, LOC106303867,
LOC106303892, LOC106303907, LOC106303943, LOC106303978, LOC106303987, LOC106303994, LOC106303999, LOC106304080, LOC106304095, LOC106304137, LOC106304144, LOC106304148, LOC106304156, LOC106304197, LOC106304240, LOC106304250, LOC106304258, LOC106304267, LOC106304281, LOC106304295, LOC106304297, LOC106304313, LOC106304314, LOC106304338, LOC106304345,
LOC106304388, LOC106304414, LOC106304433, LOC106304453, LOC106304458, LOC106304462, LOC106304463, LOC106304466, LOC106304488, LOC106304495, LOC106304498, LOC106304537, LOC106304571, LOC106304581, LOC106304608, LOC106304692, LOC106304703, LOC106304708, LOC106304716, LOC106304721, LOC106304722, LOC106304776, LOC106304829, LOC106304846, LOC106304858,
LOC106304861, LOC106304881, LOC106304909, LOC106304943, LOC106304947, LOC106304957, LOC106304969, LOC106304976, LOC106304986, LOC106304994, LOC106305009, LOC106305018, LOC106305101, LOC106305148, LOC106305155, LOC106305182, LOC106305209, LOC106305211, LOC106305228, LOC106305247, LOC106305254, LOC106305257, LOC106305260, LOC106305263, LOC106305264,
LOC106305268, LOC106305299, LOC106305301, LOC106305330, LOC106305337, LOC106305350, LOC106305362, LOC106305364, LOC106305370, LOC106305382, LOC106305388, LOC106305396, LOC106305427, LOC106305436, LOC106305450, LOC106305511, LOC106305530, LOC106305566, LOC106305620, LOC106305632, LOC106305638, LOC106305646, LOC106305687, LOC106305723, LOC106305724,
LOC106305747, LOC106305756, LOC106305765, LOC106305769, LOC106305804, LOC106305806, LOC106305807, LOC106305833, LOC106305854, LOC106305860, LOC106305873, LOC106305904, LOC106305912, LOC106305958, LOC106305964, LOC106305980, LOC106305997, LOC106306002, LOC106306015, LOC106306016, LOC106306027, LOC106306038, LOC106306081, LOC106306155, LOC106306162,
LOC106306179, LOC106306184, LOC106306185, LOC106306198, LOC106306203, LOC106306252, LOC106306257, LOC106306261, LOC106306396, LOC106306397, LOC106306411, LOC106306421, LOC106306438, LOC106306444, LOC106306455, LOC106306474, LOC106306477, LOC106306514, LOC106306532, LOC106306535, LOC106306563, LOC106306574, LOC106306595, LOC106306665, LOC106306704,
LOC106306715, LOC106306732, LOC106306748, LOC106306764, LOC106306782, LOC106306793, LOC106306829, LOC106306914, LOC106306926, LOC106306931, LOC106306953, LOC106306978, LOC106306987, LOC106307030, LOC106307066, LOC106307088, LOC106307116, LOC106307122, LOC106307138, LOC106307145, LOC106307160, LOC106307165, LOC106307186, LOC106307196, LOC106307242,
LOC106307246, LOC106307293, LOC106307298, LOC106307324, LOC106307364, LOC106307380, LOC106307381, LOC106307382, LOC106307386, LOC106307400, LOC106307497, LOC106307530, LOC106307579, LOC106307619, LOC106307647, LOC106307674, LOC106307679, LOC106307689, LOC106307690, LOC106307699, LOC106307703, LOC106307705, LOC106307717, LOC106307724, LOC106307730,
LOC106307748, LOC106307798, LOC106307811, LOC106307818, LOC106307821, LOC106307834, LOC106307852, LOC106307873, LOC106307884, LOC106307886, LOC106307890, LOC106307940, LOC106307968, LOC106307983, LOC106307997, LOC106308015, LOC106308021, LOC106308046, LOC106308055, LOC106308079, LOC106308172, LOC106308188, LOC106308201, LOC106308216, LOC106308242,
LOC106308276, LOC106308289, LOC106308308, LOC106308315, LOC106308343, LOC106308352, LOC106308407, LOC106308422, LOC106308424, LOC106308436, LOC106308455, LOC106308487, LOC106308598, LOC106308660, LOC106308691, LOC106308724, LOC106308736, LOC106308786, LOC106308794, LOC106308795, LOC106308813, LOC106308830, LOC106308856, LOC106308858, LOC106308943,
LOC106308980, LOC106309005, LOC106309008, LOC106309018, LOC106309025, LOC106309050, LOC106309109, LOC106309111, LOC106309119, LOC106309154, LOC106309205, LOC106309221, LOC106309248, LOC106309249, LOC106309266, LOC106309281, LOC106309282, LOC106309319, LOC106309325, LOC106309328, LOC106309329, LOC106309330, LOC106309358, LOC106309363, LOC106309370,
LOC106309445, LOC106309495, LOC106309497, LOC106309531, LOC106309563, LOC106309567, LOC106309572, LOC106309573, LOC106309577, LOC106309600, LOC106309606, LOC106309607, LOC106309608, LOC106309615, LOC106309632, LOC106309635, LOC106309707, LOC106309717, LOC106309757, LOC106309783, LOC106309811, LOC106309814, LOC106309820, LOC106309834, LOC106309835,
LOC106309846, LOC106309866, LOC106309884, LOC106309894, LOC106309900, LOC106309907, LOC106309915, LOC106309924, LOC106309934, LOC106309942, LOC106309955, LOC106309962, LOC106309988, LOC106310016, LOC106310038, LOC106310040, LOC106310060, LOC106310070, LOC106310096, LOC106310128, LOC106310133, LOC106310139, LOC106310142, LOC106310188, LOC106310209,
LOC106310224, LOC106310300, LOC106310305, LOC106310309, LOC106310316, LOC106310317, LOC106310342, LOC106310387, LOC106310454, LOC106310460, LOC106310465, LOC106310473, LOC106310509, LOC106310516, LOC106310535, LOC106310549, LOC106310554, LOC106310565, LOC106310581, LOC106310587, LOC106310594, LOC106310616, LOC106310632, LOC106310640, LOC106310657,
LOC106310683, LOC106310700, LOC106310703, LOC106310709, LOC106310721, LOC106310746, LOC106310750, LOC106310752, LOC106310853, LOC106310859, LOC106310862, LOC106310875, LOC106310881, LOC106310908, LOC106310911, LOC106310946, LOC106310955, LOC106310963, LOC106310998, LOC106311001, LOC106311058, LOC106311077, LOC106311144, LOC106311146, LOC106311149,
LOC106311177, LOC106311179, LOC106311203, LOC106311231, LOC106311247, LOC106311363, LOC106311378, LOC106311382, LOC106311390, LOC106311409, LOC106311440, LOC106311450, LOC106311484, LOC106311486, LOC106311515, LOC106311523, LOC106311534, LOC106311560, LOC106311597, LOC106311603, LOC106311654, LOC106311658, LOC106311705, LOC106311721, LOC106311764,
LOC106311767, LOC106311797, LOC106311814, LOC106311869, LOC106311871, LOC106311901, LOC106311912, LOC106311919, LOC106311932, LOC106311962, LOC106311968, LOC106311977, LOC106311999, LOC106312010, LOC106312049, LOC106312053, LOC106312055, LOC106312151, LOC106312186, LOC106312207, LOC106312216, LOC106312245, LOC106312249, LOC106312252, LOC106312256,
LOC106312260, LOC106312261, LOC106312262, LOC106312263, LOC106312276, LOC106312297, LOC106312319, LOC106312362, LOC106312367, LOC106312377, LOC106312378, LOC106312412, LOC106312428, LOC106312447, LOC106312468, LOC106312469, LOC106312528, LOC106312535, LOC106312612, LOC106312617, LOC106312635, LOC106312637, LOC106312648, LOC106312651, LOC106312655,
LOC106312671, LOC106312686, LOC106312707, LOC106312716, LOC106312722, LOC106312725, LOC106312743, LOC106312757, LOC106312758, LOC106312764, LOC106312777, LOC106312820, LOC106312841, LOC106312856, LOC106312859, LOC106312920, LOC106312929, LOC106312943, LOC106312948, LOC106312964, LOC106312971, LOC106312999, LOC106313004, LOC106313011, LOC106313027,
LOC106313039, LOC106313102, LOC106313111, LOC106313119, LOC106313127, LOC106313128, LOC106313140, LOC106313154, LOC106313164, LOC106313194, LOC106313201, LOC106313259, LOC106313290, LOC106313303, LOC106313350, LOC106313368, LOC106313387, LOC106313392, LOC106313395, LOC106313418, LOC106313420, LOC106313478, LOC106313491, LOC106313495, LOC106313515,
LOC106313533, LOC106313560, LOC106313578, LOC106313617, LOC106313626, LOC106313633, LOC106313653, LOC106313666, LOC106313672, LOC106313725, LOC106313746, LOC106313757, LOC106313758, LOC106313764, LOC106313788, LOC106313791, LOC106313800, LOC106313805, LOC106313863, LOC106313879, LOC106313880, LOC106313898, LOC106313933, LOC106313937, LOC106313940,
LOC106313947, LOC106313951, LOC106313966, LOC106313975, LOC106313992, LOC106313994, LOC106314000, LOC106314002, LOC106314034, LOC106314083, LOC106314107, LOC106314114, LOC106314219, LOC106314250, LOC106314257, LOC106314281, LOC106314290, LOC106314312, LOC106314343, LOC106314345, LOC106314347, LOC106314382, LOC106314385, LOC106314431, LOC106314484,
LOC106314532, LOC106314556, LOC106314613, LOC106314697, LOC106314699, LOC106314834, LOC106314848, LOC106314854, LOC106314896, LOC106314959, LOC106314994, LOC106315001, LOC106315005, LOC106315017, LOC106315119, LOC106315179, LOC106315199, LOC106315226, LOC106315302, LOC106315306, LOC106315344, LOC106315349, LOC106315373, LOC106315376, LOC106315388,
LOC106315394, LOC106315398, LOC106315402, LOC106315419, LOC106315422, LOC106315429, LOC106315438, LOC106315464, LOC106315469, LOC106315494, LOC106315499, LOC106315508, LOC106315529, LOC106315531, LOC106315533, LOC106315538, LOC106315546, LOC106315566, LOC106315642, LOC106315649, LOC106315654, LOC106315663, LOC106315686, LOC106315706, LOC106315732,
LOC106315747, LOC106315764, LOC106315771, LOC106315777, LOC106315791, LOC106315811, LOC106315842, LOC106315889, LOC106315894, LOC106315922, LOC106315925, LOC106315935, LOC106315976, LOC106315992, LOC106316009, LOC106316027, LOC106316040, LOC106316065, LOC106316068, LOC106316074, LOC106316083, LOC106316091, LOC106316108, LOC106316144, LOC106316162,
LOC106316199, LOC106316203, LOC106316208, LOC106316240, LOC106316265, LOC106316278, LOC106316291, LOC106316336, LOC106316355, LOC106316387, LOC106316404, LOC106316463, LOC106316464, LOC106316474, LOC106316476, LOC106316484, LOC106316488, LOC106316498, LOC106316511, LOC106316520, LOC106316554, LOC106316557, LOC106316571, LOC106316576, LOC106316596,
LOC106316614, LOC106316619, LOC106316624, LOC106316628, LOC106316639, LOC106316650, LOC106316655, LOC106316692, LOC106316701, LOC106316702, LOC106316708, LOC106316711, LOC106316716, LOC106316723, LOC106316739, LOC106316748, LOC106316761, LOC106316763, LOC106316765, LOC106316767, LOC106316774, LOC106316790, LOC106316802, LOC106316808, LOC106316838,
LOC106316893, LOC106316901, LOC106316978, LOC106316991, LOC106317013, LOC106317028, LOC106317130, LOC106317149, LOC106317151, LOC106317164, LOC106317177, LOC106317178, LOC106317201, LOC106317211, LOC106317212, LOC106317220, LOC106317238, LOC106317245, LOC106317257, LOC106317259, LOC106317272, LOC106317338, LOC106317341, LOC106317359, LOC106317375,
LOC106317382, LOC106317388, LOC106317408, LOC106317442, LOC106317467, LOC106317517, LOC106317570, LOC106317576, LOC106317580, LOC106317701, LOC106317710, LOC106317729, LOC106317730, LOC106317731, LOC106317774, LOC106317776, LOC106317834, LOC106317842, LOC106317863, LOC106317871, LOC106317872, LOC106317882, LOC106317893, LOC106317895, LOC106317910
